Complex: Predicted complex CIART-KYAT3-NAPRT-RBP7
Organism: Homo sapiens
Complex Portal accession: CPX-24064

Components:
1. NAPRT (Nicotinate phosphoribosyltransferase, UniProt Q6XQN6)
2. KYAT3 (Kynurenine--oxoglutarate transaminase 3, UniProt Q6YP21)
3. CIART (Circadian-associated transcriptional repressor, UniProt Q8N365)
4. RBP7 (Retinoid-binding protein 7, UniProt Q96R05)

hu.MAP: huMAP3_01379.1
Evidence: machine learning method evidence used in automatic assertion (ECO:0008004)